# Protein modification > phosphorylation > TKL protein kinase superfamily > protein kinase (LRR-XV)

Organism: Glycine max
Source: MapMan bin assignment (PLAZA 5.0)

Genes assigned to this bin (14):
LOC100813894 LOC100795047 LOC100820277 LOC100803891 LOC100803058 LOC100798963 LOC100819882 LOC100802574 LOC100790817 LOC100789972 LOC100782466 LOC100819744 LOC100782076 LOC100785907

Identifier: 18.4.1.15
Parent bin: Protein modification > phosphorylation > TKL protein kinase superfamily
